Organism: Chlamydomonas reinhardtii
Source: MapMan bin assignment (MapMan 3, JGI v5.5)

Genes assigned to this bin (2):
- CHLRE_05g239850v5 (uncharacterized protein)
- CHLRE_12g554300v5 (uncharacterized protein)

MapMan bin: Mineral Nutrition > phosphatie
Identifier: 991.1
Parent bin: Mineral Nutrition
